Organism: Arachis ipaensis
Source: PlantRegMap
Method: promoter scan with the factor's binding motif, no further support

Genes with the motif in their promoter (408):
Araip.CP2BE Araip.F8R0Y Araip.23M3Y Araip.BEW5J Araip.EHF60 Araip.V4KYR Araip.SGU4Q Araip.14LAB Araip.17FGG Araip.R5TUD Araip.M6LX4 Araip.7U0UJ Araip.DM2H4 Araip.TW95F Araip.7UB2Y Araip.WS6S0 Araip.U2VRF Araip.P51AR Araip.A0266 Araip.73UHY Araip.3C3HJ Araip.RC9AW Araip.AD8HG Araip.PY4YG Araip.FF2U9
Araip.K6F8Y Araip.6MY0N Araip.JJ13W Araip.I5B7B Araip.BG1FH Araip.S7H0U Araip.C7WTW Araip.EPG4X Araip.K7SM4 Araip.K4U19 Araip.1Y36Y Araip.CW5YA Araip.TWX20 Araip.W92QP Araip.174R1 Araip.75BA8 Araip.HUP8L Araip.XY0Z1 Araip.N7K3Y Araip.05TPR Araip.UJ6CM Araip.HFQ8C Araip.1117E Araip.BG88A Araip.WP8L7
Araip.XA1DG Araip.LP961 Araip.7F4UY Araip.T11BB Araip.E4SLM Araip.4WK7Z Araip.0P466 Araip.ZI89S Araip.B8YA7 Araip.R14DN Araip.F0UL1 Araip.HED5Y Araip.FU667 Araip.Y9HHS Araip.A204C Araip.SB1US Araip.D6IXM Araip.40FF1 Araip.3D6TK Araip.U26LB Araip.0UQ5V Araip.G3NN0 Araip.BR21C Araip.LGV25 Araip.K0TQW
Araip.PF4UF Araip.06EGV Araip.9N38Y Araip.43TPZ Araip.090I5 Araip.55G54 Araip.6LE9C Araip.M87GM Araip.3M7IC Araip.X0WHI Araip.F77JF Araip.VEU5Q Araip.BD894 Araip.6453M Araip.BC0QY Araip.64KFX Araip.WW2NX Araip.HK2BK Araip.1QY3A Araip.07SE9 Araip.1IM1F Araip.4PA76 Araip.22MP2 Araip.I4PRZ Araip.BNX3S
Araip.T3E7Q Araip.8F3VH Araip.BCA9V Araip.M09H5 Araip.SWA4I Araip.BUW68 Araip.Q9V7K Araip.ZL1WA Araip.B5565 Araip.YA67Z Araip.KWT1V Araip.J6EGJ Araip.VRC3C Araip.3W21Y Araip.HGQ42 Araip.K52YJ Araip.C6JIG Araip.8HG4H Araip.UI9H9 Araip.GBH8B Araip.SC81T Araip.1WD2C Araip.S2G3B Araip.JVJ09 Araip.0D4EB
Araip.IU6UY Araip.K56L2 Araip.39IGX Araip.D7UZH Araip.CG1I7 Araip.5B7HX Araip.T11TI Araip.RPU1L Araip.4070P Araip.454ZP Araip.3FK0B Araip.6B3FB Araip.KTV0I Araip.ZPK2M Araip.HWV62 Araip.W6ST8 Araip.7H31W Araip.CSX4W Araip.J3PZC Araip.22GD4 Araip.Z2UT4 Araip.C0DAN Araip.LH6HR Araip.XYR3M Araip.BEA4S
Araip.6Z0A7 Araip.IFZ9Y Araip.2Y7ZS Araip.72448 Araip.2S0CJ Araip.K5CPZ Araip.QJ4CJ Araip.3U6MH Araip.8MG4D Araip.Q4G60 Araip.C0K62 Araip.YGJ1S Araip.DAB6M Araip.1HU25 Araip.3I7XZ Araip.U7Z3T Araip.5SE4S Araip.401L9 Araip.XLT7E Araip.PRT1U Araip.Y69WY Araip.GPA1K Araip.CT0LW Araip.MLC5R Araip.79H77
Araip.E6TMS Araip.UUZ6A Araip.6FN6P Araip.0P107 Araip.G3R6I Araip.T42NE Araip.25PGS Araip.V4FS2 Araip.N3G6M Araip.U8E7N Araip.5J1JM Araip.P36KK Araip.W6JAC Araip.F77E0 Araip.ZMN09 Araip.Q6C8U Araip.97TQH Araip.SD4P3 Araip.38IS1 Araip.5MR6X Araip.DM1WM Araip.UPA78 Araip.8052H Araip.875KU Araip.S0CE8
Araip.WJ6IJ Araip.06L93 Araip.LK6RI Araip.D6I05 Araip.2QR9N Araip.5AH4G Araip.K0BUY Araip.MN7Z7 Araip.D2TDV Araip.92L0C Araip.456FU Araip.QQI9J Araip.ZKY2C Araip.WCG4F Araip.L8675 Araip.FZ5NH Araip.1T581 Araip.ZN2A5 Araip.WSP78 Araip.GS5D1 Araip.51MSV Araip.2955M Araip.VT49U Araip.MGE8C Araip.70LL0
Araip.4D2YK Araip.D72J4 Araip.K0K66 Araip.77I00 Araip.VAZ7A Araip.SR3J8 Araip.9Q5US Araip.A75P3 Araip.CB96R Araip.AFD6R Araip.FGF62 Araip.HD2KS Araip.V8XXW Araip.77A2T Araip.I2QPU Araip.EK9Q1 Araip.88ZHN Araip.7P115 Araip.EJ22R Araip.TV1Q2 Araip.GI4T0 Araip.R66H9 Araip.EY4W9 Araip.ZF8FB Araip.LAN0P
Araip.W0K3G Araip.H5ZC5 Araip.4KH5L Araip.BDC4Y Araip.1100H Araip.HR2V1 Araip.7612V Araip.DE8BE Araip.X05NJ Araip.MGZ89 Araip.AS890 Araip.YDT39 Araip.10F30 Araip.I3TLX Araip.9Q1WV Araip.VY0MP Araip.QQJ4V Araip.48ER9 Araip.V7N0F Araip.J7RL9 Araip.F58WQ Araip.Z4ATC Araip.E5S1T Araip.NM39U Araip.I5NUF
Araip.Q61XZ Araip.QR111 Araip.LJH0Z Araip.GED80 Araip.112MW Araip.84N0H Araip.5VX8G Araip.L0TFD Araip.T1VBD Araip.BT3ZZ Araip.ILD3G Araip.3U68X Araip.X8YYD Araip.EE6SM Araip.YNX4D Araip.RQ84L Araip.9JN5W Araip.KK91U Araip.VZP0Q Araip.5E5YT Araip.2SM19 Araip.MQ6LT Araip.QHV4Z Araip.ZFT34 Araip.CBX44
Araip.SB984 Araip.3F9DH Araip.TQ3UR Araip.X11II Araip.MU5XW Araip.UU4G3 Araip.6H5GI Araip.XS0WA Araip.GZ0W4 Araip.L7ZA4 Araip.Q9692 Araip.G4PE5 Araip.B1Q5C Araip.L0XYV Araip.47EM1 Araip.AJ99C Araip.7Z0A3 Araip.84C9B Araip.JKM82 Araip.60BT5 Araip.K0ZJI Araip.NI51L Araip.KBI5C Araip.E2X73 Araip.5YX35
Araip.BPS9N Araip.Y86IL Araip.F4A5I Araip.K37HZ Araip.MWL8Q Araip.WH0LB Araip.A30HP Araip.WQL72 Araip.Z2W11 Araip.V8A7S Araip.SK3LP Araip.UM7ZN Araip.P7U52 Araip.TLP72 Araip.DW3Y4 Araip.T9K2Q Araip.Y8SSF Araip.BT6B4 Araip.L8J6N Araip.TYC1M Araip.P7C7F Araip.36YP2 Araip.24T6U Araip.B0W5P Araip.FKF0I
Araip.2JW96 Araip.IV62S Araip.I87AY Araip.HT4CB Araip.JI7AG Araip.NJ5PC Araip.Y4R4W Araip.DR45V Araip.QE51A Araip.E0VCC Araip.B9QE7 Araip.2P1J7 Araip.54KHI Araip.4K7Z6 Araip.HNS14 Araip.HC8CQ Araip.G354H Araip.JGH4V Araip.HXX41 Araip.P020U Araip.7JA5Q Araip.2UZ36 Araip.ZJN5R Araip.DVX7U Araip.CV9I5
Araip.683UX Araip.31QGF Araip.U81XM Araip.HW1D0 Araip.H9S11 Araip.BHV1A Araip.BV54W Araip.BQN5J Araip.BE5FQ Araip.24TNQ Araip.SH450 Araip.T25HF Araip.YC6V5 Araip.08FP4 Araip.8B0QG Araip.KTZ8D Araip.Z5WKS Araip.GQX1K Araip.S13N9 Araip.8E3V3 Araip.C9J41 Araip.8K1LK Araip.7Q1HT Araip.5A2BY Araip.254U2
Araip.C0Y3A Araip.AL3ZD Araip.BLF65 Araip.VH3W9 Araip.4A18K Araip.FL6S0 Araip.RW4FB Araip.8NG38

Regulon: Araip.XJX1I targets
